Organism: Petunia axillaris
Source: MapMan bin assignment (PLAZA 5.0)

Genes assigned to this bin (4):
Peaxi162Scf00312g00221, Peaxi162Scf00695g00218, Peaxi162Scf00833g00024, Peaxi162Scf01123g00017

MapMan bin: Lipid metabolism > phytosterol biosynthesis > plant sterol pathway > sterol delta24 reductase
Identifier: 5.5.1.7
Parent bin: Lipid metabolism > phytosterol biosynthesis > plant sterol pathway
